Organism: Solanum lycopersicum
Source: TomatoCyc table of 20230103 (computationally predicted pathway/genome database)
The source copy stores no step order; order and directions below are inferred from shared metabolites.

Steps:
1. L-glutamate + H+ => 4-aminobutanoate + CO2 (EC 4.1.1.15)
   enzyme: glutamate decarboxylase, encoded by GAD
   enzyme: glutamate decarboxylase A, encoded by Solyc01g005000.3, Solyc03g098240.3, Solyc04g025530.3, Solyc05g054050.4, Solyc11g011920.2
2. 4-aminobutanoate + 2-oxoglutarate => succinate semialdehyde + L-glutamate (EC 2.6.1.19)
   enzyme: 4-aminobutyrate aminotransferase, encoded by Solyc07g043310.3, Solyc08g014610.4, Solyc12g006450.2, Solyc12g006470.2
3. succinate semialdehyde + H2O + NAD+ => succinate + NADH + 2 H+ (EC 1.2.1.24)
   enzyme: succinate semialdehyde dehydrogenase, encoded by SSR1
   enzyme: succinate semialdehyde dehydrogenase (NAD+), encoded by Solyc09g018790.3, Solyc09g090700.1
4. 2 L-glutamate + 2 oxidized ferredoxin [iron-sulfur] cluster <=> 2-oxoglutarate + L-glutamine + 2 reduced ferredoxin [iron-sulfur] cluster + 2 H+ (EC 1.4.7.1)
   enzyme: glutamate synthase (ferredoxin), encoded by Solyc03g063560.3

Genes (13): GAD, GAD3, Solyc03g098240, Solyc04g025530, Solyc05g054050, GAD2, GABA-TP1, Solyc08g014610, GABA-TP3, GABA-TP2, SSR1, SSADH, Solyc03g063560

Pathway name: GABA shunt II

Identifier: PWY-8346
Pathway class: 4-Aminobutanoate Degradation; L-glutamate Degradation
Sub-pathways: 4-aminobutanoate degradation I
Expected taxonomic range: Viridiplantae; Cyanobacteriota
